A KEGG organism pathway
Organism: Dermatophilus congolensis (Prokaryotes > Bacteria > Actinomycetota > Dermatophilus)
The steps and any description are KEGG's general ones. This genome's genes are matched to them by orthology.

## Reaction sequence 1 (genes listed for only part of it)
(1) Pyruvate => (S)-2-Acetolactate. (S)-2-Acetolactate + CO2 <=> 2 Pyruvate (R00226, EC 2.2.1.6). Catalysed by acetolactate synthase I/II/III large subunit: ilvB1 (SAMEA4475696_1010); acetolactate synthase I/III small subunit: ilvH (SAMEA4475696_1011).
(2) (S)-2-Acetolactate <=> 3-Hydroxy-3-methyl-2-oxobutanoic acid (R05071, EC 1.1.1.86). Catalysed by ketol-acid reductoisomerase: ilvC (SAMEA4475696_1012).
(3) 3-Hydroxy-3-methyl-2-oxobutanoic acid <=> (R)-2,3-Dihydroxy-3-methylbutanoate. (R)-2,3-Dihydroxy-3-methylbutanoate + NADP+ <=> 3-Hydroxy-3-methyl-2-oxobutanoic acid + NADPH + H+ (R04440, EC 1.1.1.86). Catalysed by ketol-acid reductoisomerase: ilvC.
- Alternative to steps 2-3: (S)-2-Acetolactate => (R)-2,3-Dihydroxy-3-methylbutanoate. (R)-2,3-Dihydroxy-3-methylbutanoate + NADP+ <=> (S)-2-Acetolactate + NADPH + H+ (R04439, EC 1.1.1.86). Catalysed by ketol-acid reductoisomerase: ilvC.
(4) (R)-2,3-Dihydroxy-3-methylbutanoate => 3-Methyl-2-oxobutanoic acid. Reaction R04441. No gene is listed for this step.
(5) 3-Methyl-2-oxobutanoic acid => L-Valine. L-Valine + 2-Oxoglutarate <=> 3-Methyl-2-oxobutanoic acid + L-Glutamate (R01214, EC 2.6.1.42). Catalysed by branched-chain amino acid aminotransferase: ilvE (SAMEA4475696_1014).
(6) New starting compound: 2-Oxobutanoate => (S)-2-Aceto-2-hydroxybutanoate. Pyruvate + 2-Oxobutanoate <=> (S)-2-Aceto-2-hydroxybutanoate + CO2 (R08648, EC 2.2.1.6). Catalysed by acetolactate synthase I/II/III large subunit: ilvB1; acetolactate synthase I/III small subunit: ilvH.
(7) (S)-2-Aceto-2-hydroxybutanoate <=> (R)-3-Hydroxy-3-methyl-2-oxopentanoate (R05069, EC 1.1.1.86). Catalysed by ketol-acid reductoisomerase: ilvC.
(8) (R)-3-Hydroxy-3-methyl-2-oxopentanoate <=> (R)-2,3-Dihydroxy-3-methylpentanoate. (R)-2,3-Dihydroxy-3-methylpentanoate + NADP+ <=> (R)-3-Hydroxy-3-methyl-2-oxopentanoate + NADPH + H+ (R05068, EC 1.1.1.86). Catalysed by ketol-acid reductoisomerase: ilvC.
(9) (R)-2,3-Dihydroxy-3-methylpentanoate => (S)-3-Methyl-2-oxopentanoic acid. Reaction R05070. No gene is listed for this step.
(10) (S)-3-Methyl-2-oxopentanoic acid => L-Isoleucine. L-Isoleucine + 2-Oxoglutarate <=> (S)-3-Methyl-2-oxopentanoic acid + L-Glutamate (R02199, EC 2.6.1.42). Catalysed by branched-chain amino acid aminotransferase: ilvE.

## Further reactions
- 3-Methyl-2-oxobutanoic acid + Acetyl-CoA => alpha-Isopropylmalate. alpha-Isopropylmalate + CoA <=> Acetyl-CoA + 3-Methyl-2-oxobutanoic acid + H2O (R01213, EC 2.3.3.13). Catalysed by 2-isopropylmalate synthase: leuA (SAMEA4475696_1530).
- 3-Methyl-2-oxobutanoic acid <=> L-Valine. L-Valine + Pyruvate <=> 3-Methyl-2-oxobutanoic acid + L-Alanine (R01215, EC 2.6.1.66). Catalysed by alanine-synthesizing transaminase: aspC (SAMEA4475696_0424).
- L-Leucine <=> 4-Methyl-2-oxopentanoate. L-Leucine + 2-Oxoglutarate <=> 4-Methyl-2-oxopentanoate + L-Glutamate (R01090, EC 2.6.1.42). Catalysed by branched-chain amino acid aminotransferase: ilvE.

This pathway is Valine, leucine and isoleucine biosynthesis - Dermatophilus congolensis.
KEGG pathway dco00290
Class: Metabolism > Amino acid metabolism
